A KEGG organism pathway
Organism: Marinitoga aeolica (Prokaryotes > Bacteria > Thermotogota > Marinitoga)
Genes are placed on KEGG's reference pathway by orthology. The organism may not use every step.
Only part of this genome's gene assignments is listed here.

[Reactions]
- D-Ribose 5-phosphate + D-Glyceraldehyde 3-phosphate + L-Glutamine => Pyridoxal phosphate. D-Ribose 5-phosphate + D-Glyceraldehyde 3-phosphate + L-Glutamine <=> Pyridoxal phosphate + L-Glutamate + 3 H2O + Orthophosphate (R10089, EC 4.3.3.6). Catalysed by pyridoxal 5'-phosphate synthase pdxS subunit: pdxS (JRV97_04950); pyridoxal 5'-phosphate synthase pdxT subunit: pdxT (JRV97_04945).
- O-Phospho-4-hydroxy-L-threonine => 4-Hydroxy-L-threonine. O-Phospho-4-hydroxy-L-threonine + H2O <=> 4-Hydroxy-L-threonine + Orthophosphate (R05086, EC 4.2.3.1). Catalysed by threonine synthase: thrC (JRV97_02890).

The pathway described above: Vitamin B6 metabolism - Marinitoga aeolica
KEGG pathway maeo00750
Class: Metabolism > Metabolism of cofactors and vitamins

[Modules complete in this genome]
- Pyridoxal phosphate biosynthesis, R5P + glyceraldehyde-3P + glutamine => pyridoxal-P (M00916)
